NAD(+) biosynthesis in Microcella alkaliphila

Class: Cofactor biosynthesis. Proteins placed by automatic annotation (unreviewed entries).

Sub-pathway: iminoaspartate from L-aspartate (oxidase route)
Step 1 of 1: L-aspartate oxidase (EC 1.4.3.16). Genes: EV140_0211 (A0A4Q7TSH9)
  L-aspartate + O2 = iminosuccinate + H2O2 [RHEA:25876]

Sub-pathway: nicotinate D-ribonucleotide from nicotinate
Step 1 of 1: nicotinate phosphoribosyltransferase (EC 6.3.4.21). Genes: EV140_0961 (A0A4Q7TNN5)
  5-phospho-alpha-D-ribose 1-diphosphate + nicotinate + ATP + H2O = nicotinate beta-D-ribonucleotide + ADP + phosphate + diphosphate [RHEA:36163]

Sub-pathway: quinolinate from L-kynurenine
Step 2 of 3: kynureninase (EC 3.7.1.3). Genes: EV140_1569 (A0A4V2FN04)
  3-hydroxy-L-kynurenine + H2O = 3-hydroxyanthranilate + L-alanine + H(+) [RHEA:25143]
  L-kynurenine + H2O = anthranilate + L-alanine + H(+) [RHEA:16813]

Sub-pathway: quinolinate from iminoaspartate
Step 1 of 1: quinolinate synthase (EC 2.5.1.72). Genes: nadA (EV140_0210, A0A4Q7TUL1)
  iminosuccinate + dihydroxyacetone phosphate = quinolinate + phosphate + 2 H2O + H(+) [RHEA:25888]

Sub-pathway: nicotinate D-ribonucleotide from quinolinate
Step 1 of 1: nicotinate-nucleotide diphosphorylase (carboxylating) (EC 2.4.2.19). Genes: EV140_0212 (A0A4Q7TVT2)
  nicotinate beta-D-ribonucleotide + CO2 + diphosphate = quinolinate + 5-phospho-alpha-D-ribose 1-diphosphate + 2 H(+) [RHEA:12733]

Sub-pathway: deamido-NAD(+) from nicotinate D-ribonucleotide
Step 1 of 1: nicotinate-nucleotide adenylyltransferase (EC 2.7.7.18). Genes: nadD (EV140_1025, A0A4Q7TNT8)
  nicotinate beta-D-ribonucleotide + ATP + H(+) = deamido-NAD(+) + diphosphate [RHEA:22860]

Sub-pathway: NAD(+) from deamido-NAD(+) (L-Gln route)
Step 1 of 1: NAD(+) synthase (glutamine-hydrolyzing) (EC 6.3.5.1). Genes: nadE (EV140_0263, A0A4V6MCB9)
  deamido-NAD(+) + L-glutamine + ATP + H2O = L-glutamate + AMP + diphosphate + NAD(+) + H(+) [RHEA:24384]
